Oxidative phosphorylation - Nitrospira tepida
KEGG pathway nti00190
Organism: Nitrospira tepida (Prokaryotes > Bacteria > Nitrospirota > Nitrospira)
The steps and any description are KEGG's general ones. This genome's genes are matched to them by orthology.
Class: Metabolism > Energy metabolism

## Reactions
* Succinate + Quinone => Fumarate + Hydroquinone. Quinone + Succinate <=> Hydroquinone + Fumarate (R02164, EC 1.3.5.1). Catalysed by succinate dehydrogenase flavoprotein subunit: DNFV4_00491; succinate dehydrogenase iron-sulfur subunit: DNFV4_02864; succinate dehydrogenase cytochrome b subunit: DNFV4_02773.
* Ubiquinone + NADH + H+ => Ubiquinol + NAD+. Ubiquinone + NADH + H+ + 4 H+ <=> Ubiquinol + NAD+ + 4 H+ (R11945, EC 7.1.1.2). Catalysed by NADH-quinone oxidoreductase subunit A: DNFV4_00406, DNFV4_00916; NADH-quinone oxidoreductase subunit B: DNFV4_00405, DNFV4_00915; NADH-quinone oxidoreductase subunit C: DNFV4_00404; NADH-quinone oxidoreductase subunit D: DNFV4_00403; NADH-quinone oxidoreductase subunit E: DNFV4_00913; NADH-quinone oxidoreductase subunit F: DNFV4_00912, DNFV4_03678; NADH-quinone oxidoreductase subunit H: DNFV4_00910; NADH-quinone oxidoreductase subunit I: DNFV4_00401, DNFV4_00909, DNFV4_01877, DNFV4_00261; NADH-quinone oxidoreductase subunit J: DNFV4_00400, DNFV4_00908; NADH-quinone oxidoreductase subunit K: DNFV4_00398, DNFV4_00907; NADH-quinone oxidoreductase subunit L: DNFV4_00397, DNFV4_00906, DNFV4_04647, DNFV4_00247; NADH-quinone oxidoreductase subunit M: DNFV4_00905, DNFV4_00395, DNFV4_00396; NADH-quinone oxidoreductase subunit N: DNFV4_00904, DNFV4_00394; NADH-quinone oxidoreductase subunit C/D: DNFV4_00914.

## Other genes on the map
* DNFV4_03648: Type II NADH:quinone oxidoreductase Ndh [K03885; EC 1.6.5.9]
* DNFV4_00028: Pyridine nucleotide-disulfide oxidoreductase, FAD/NAD(P)-binding domain protein [K03885; EC 1.6.5.9]
* DNFV4_01161: putative Quinol-cytochrome c reductase, cytochrome b subunit [K00412]
* DNFV4_04374: Ubiquinol-cytochrome c reductase iron-sulfur subunit [K03886; EC 7.1.1.8]
* DNFV4_04373: Ubiquinol--cytochrome c reductase, fused cytochrome b/c subunit [K03887; EC 7.1.1.8]
* DNFV4_01923: putative cytochrome c oxidase, fused subunits I, II, and III (modular protein) [K15862; EC 7.1.1.9]
* DNFV4_01467: Cytochrome bd oxidase, subunit I [K00425; EC 7.1.1.7]
* DNFV4_03268: Cytochrome bd quinol oxidase, subunit I [K00425; EC 7.1.1.7]
* DNFV4_01163: hypothetical protein [K00425; EC 7.1.1.7]
* DNFV4_03343: hypothetical protein [K00425; EC 7.1.1.7]
* DNFV4_01468: Cytochrome bd oxidase, subunit II [K00426; EC 7.1.1.7]
* DNFV4_03269: Cytochrome bd oxidase subunit II [K00426; EC 7.1.1.7]
* DNFV4_00575: ATP synthase F1, alpha subunit [K02111; EC 7.1.2.2, 7.2.2.1]
* DNFV4_00577: ATP synthase F1, beta subunit [K02112; EC 7.1.2.2, 7.2.2.1]
* DNFV4_00576: ATP synthase F1, gamma subunit [K02115]
* DNFV4_00574: ATP synthase subunit delta [K02113]
* DNFV4_00578: ATP synthase F1, epsilon subunit [K02114]
* DNFV4_03883: ATP synthase F0, subunit A [K02108]
* DNFV4_03881: ATP synthase F0, subunit B [K02109]
* DNFV4_03882: ATP synthase F0, subunit C [K02110]
* DNFV4_00059: V-type ATP synthase alpha chain 2 [K02117; EC 7.1.2.2, 7.2.2.1]
* DNFV4_00058: V-type ATP synthase beta chain 2 [K02118]
* DNFV4_00061: V-type ATP synthase subunit C [K02119]
* DNFV4_00057: V-type ATP synthase subunit D [K02120]
* DNFV4_00062: V-type proton ATP synthase subunit E [K02121]
* DNFV4_00060: V-type ATP synthase subunit F [K02122]
* DNFV4_04617: hypothetical protein [K02107]
* DNFV4_00064: V-type ATP synthase subunit I [K02123]
* DNFV4_00063: V-type ATP synthase subunit K [K02124]
* DNFV4_03786: Inorganic pyrophosphatase [K01507; EC 3.6.1.1]
* DNFV4_00986: Polyphosphate kinase [K00937; EC 2.7.4.1]

## Modules complete in this genome
* F-type ATPase, prokaryotes and chloroplasts (M00157)
* V/A-type ATPase, prokaryotes (M00159)
